One carbon pool by folate - Cloacibacillus porcorum
KEGG pathway cpor00670
Organism: Cloacibacillus porcorum (Prokaryotes > Bacteria > Synergistota > Cloacibacillus)
Projected from a reference pathway through KEGG orthologs, so not all of it need apply to this organism.
Class: Metabolism > Metabolism of cofactors and vitamins

C1-unit interconversion, prokaryotes (module M00140, partly present):
1) Tetrahydrofolate <=> 5,10-Methylenetetrahydrofolate. Reaction R00945. No gene is listed for this step.
2) 5,10-Methylenetetrahydrofolate <=> 5,10-Methenyltetrahydrofolate. 5,10-Methylenetetrahydrofolate + NADP+ <=> 5,10-Methenyltetrahydrofolate + NADPH (R01220, EC 1.5.1.5). Catalysed by methylenetetrahydrofolate dehydrogenase (NADP+) / methenyltetrahydrofolate cyclohydrolase: BED41_11545.
3) 5,10-Methenyltetrahydrofolate <=> 10-Formyltetrahydrofolate. 5,10-Methenyltetrahydrofolate + H2O <=> 10-Formyltetrahydrofolate + H+ (R01655, EC 3.5.4.9). Catalysed by methylenetetrahydrofolate dehydrogenase (NADP+) / methenyltetrahydrofolate cyclohydrolase: BED41_11545; methenyltetrahydrofolate cyclohydrolase: BED41_07855.
4) 10-Formyltetrahydrofolate <=> Tetrahydrofolate. Tetrahydrofolate + Formate + ATP <=> ADP + Orthophosphate + 10-Formyltetrahydrofolate (R00943, EC 6.3.4.3). Catalysed by formate--tetrahydrofolate ligase: BED41_03790.

Methionine degradation (module M00035, partly present):
1) L-Methionine => S-Adenosyl-L-methionine. Orthophosphate + Diphosphate + S-Adenosyl-L-methionine <=> ATP + L-Methionine + H2O (R00177, EC 2.5.1.6). Catalysed by S-adenosylmethionine synthetase: BED41_06960.
2) S-Adenosyl-L-methionine => S-Adenosyl-L-homocysteine. S-Adenosyl-L-methionine + DNA cytosine <=> S-Adenosyl-L-homocysteine + 5-Methylcytosine in DNA (R04858, EC 2.1.1.37). Catalysed by DNA (cytosine-5)-methyltransferase 1: BED41_05650.
3) S-Adenosyl-L-homocysteine => L-Homocysteine. S-Adenosyl-L-homocysteine + H2O <=> Adenosine + L-Homocysteine (R00192, EC 3.13.2.1). Catalysed by adenosylhomocysteinase: BED41_09670.
4) L-Serine + L-Homocysteine => L-Cystathionine. Reaction R01290. No gene is listed for this step.

Further reactions:
* 5-Methyltetrahydrofolate <=> Tetrahydrofolate. 5-Methyltetrahydrofolate + L-Homocysteine <=> Tetrahydrofolate + L-Methionine (R00946, EC 2.1.1.13). Catalysed by 5-methyltetrahydrofolate--homocysteine methyltransferase: BED41_02110.
* 5,10-Methylenetetrahydrofolate <=> Tetrahydrofolate. 5,10-Methylenetetrahydrofolate + dUMP + NADPH + H+ <=> Tetrahydrofolate + dTMP + NADP+ (R06613, EC 2.1.1.148). Catalysed by thymidylate synthase (FAD): BED41_06550.
* 5,10-Methylenetetrahydrofolate => 5-Methyltetrahydrofolate. 5-Methyltetrahydrofolate + NAD+ <=> 5,10-Methylenetetrahydrofolate + NADH + H+ (R07168, EC 1.5.1.54). Catalysed by methylenetetrahydrofolate reductase (NADH): BED41_02120.
* Folinic acid => 5,10-Methenyltetrahydrofolate. ATP + Folinic acid + H+ <=> ADP + Orthophosphate + 5,10-Methenyltetrahydrofolate (R02301, EC 6.3.3.2). Catalysed by glutamate formiminotransferase / 5-formyltetrahydrofolate cyclo-ligase: BED41_03785, BED41_07870.
* 5-Formiminotetrahydrofolate <=> Tetrahydrofolate. 5-Formiminotetrahydrofolate + L-Glutamate <=> Tetrahydrofolate + N-Formimino-L-glutamate (R02287, EC 2.1.2.5). Catalysed by glutamate formiminotransferase / 5-formyltetrahydrofolate cyclo-ligase: BED41_03785, BED41_07870.
* 5,10-Methenyltetrahydrofolate => Tetrahydrofolate. 5'-Phosphoribosylglycinamide + 5,10-Methenyltetrahydrofolate + H2O <=> 5'-Phosphoribosyl-N-formylglycinamide + Tetrahydrofolate (R04326, EC 2.1.2.2). Catalysed by phosphoribosylglycinamide formyltransferase 1: BED41_07260.
* Folinic acid => Tetrahydrofolate. Folinic acid + L-Glutamate <=> Tetrahydrofolate + N-Formyl-L-glutamate (R03189, EC 2.1.2.5). Catalysed by glutamate formiminotransferase / 5-formyltetrahydrofolate cyclo-ligase: BED41_03785, BED41_07870.
* 10-Formyltetrahydrofolate <=> Tetrahydrofolate. 10-Formyltetrahydrofolate + 5'-Phosphoribosylglycinamide <=> Tetrahydrofolate + 5'-Phosphoribosyl-N-formylglycinamide (R04325, EC 2.1.2.2). Catalysed by phosphoribosylglycinamide formyltransferase 1: BED41_07260.
* 10-Formyltetrahydrofolate <=> Tetrahydrofolate. 10-Formyltetrahydrofolate + 1-(5'-Phosphoribosyl)-5-amino-4-imidazolecarboxamide <=> Tetrahydrofolate + 1-(5'-Phosphoribosyl)-5-formamido-4-imidazolecarboxamide (R04560, EC 2.1.2.3). Catalysed by phosphoribosylaminoimidazolecarboxamide formyltransferase / IMP cyclohydrolase: BED41_07255.

Other genes on the map:
* BED41_10765: glycine dehydrogenase [K00282; EC 1.4.4.2]
* BED41_10760: glycine dehydrogenase [K00283; EC 1.4.4.2]
